# LOC104232096 targets

Organism: Nicotiana sylvestris
Source: PlantRegMap

Genes with the motif in their promoter (217):
LOC104210227, LOC104210359, LOC104211134, LOC104211376, LOC104211433, LOC104211565, LOC104211808, LOC104212052, LOC104212335, LOC104212537, LOC104212911, LOC104213188, LOC104213201, LOC104214064, LOC104214333, LOC104214697, LOC104214977, LOC104215145, LOC104215564, LOC104215588, LOC104215911, LOC104215939, LOC104216045, LOC104216381, LOC104216438,
LOC104216561, LOC104216645, LOC104217093, LOC104217159, LOC104217178, LOC104217188, LOC104217198, LOC104217304, LOC104217367, LOC104217816, LOC104217894, LOC104217938, LOC104217950, LOC104218064, LOC104218248, LOC104218337, LOC104218388, LOC104218398, LOC104218415, LOC104218851, LOC104218950, LOC104219114, LOC104219309, LOC104219689, LOC104219970,
LOC104220001, LOC104220373, LOC104220374, LOC104220428, LOC104220458, LOC104220782, LOC104220783, LOC104221225, LOC104221428, LOC104221430, LOC104221455, LOC104221852, LOC104221997, LOC104222297, LOC104222416, LOC104222609, LOC104222753, LOC104222972, LOC104223256, LOC104223325, LOC104223797, LOC104224181, LOC104224258, LOC104224585, LOC104224597,
LOC104224613, LOC104224642, LOC104224883, LOC104224917, LOC104225187, LOC104225617, LOC104225835, LOC104226385, LOC104226480, LOC104226942, LOC104227038, LOC104227060, LOC104227128, LOC104227793, LOC104228030, LOC104228171, LOC104228178, LOC104228222, LOC104228344, LOC104228359, LOC104228414, LOC104228652, LOC104228756, LOC104228802, LOC104228840,
LOC104228850, LOC104229529, LOC104229638, LOC104229920, LOC104230006, LOC104230107, LOC104230903, LOC104230922, LOC104230963, LOC104230986, LOC104231005, LOC104231269, LOC104231334, LOC104231898, LOC104232007, LOC104232128, LOC104232187, LOC104232286, LOC104232782, LOC104233211, LOC104233253, LOC104233414, LOC104234406, LOC104234571, LOC104234637,
LOC104235049, LOC104235084, LOC104235115, LOC104235242, LOC104235641, LOC104235668, LOC104235765, LOC104235891, LOC104235915, LOC104236347, LOC104236368, LOC104236371, LOC104236638, LOC104236717, LOC104236944, LOC104236954, LOC104237276, LOC104237411, LOC104237439, LOC104237582, LOC104237676, LOC104237896, LOC104238138, LOC104238668, LOC104238839,
LOC104238889, LOC104239207, LOC104239288, LOC104239290, LOC104239336, LOC104239819, LOC104239854, LOC104240178, LOC104240258, LOC104240267, LOC104240466, LOC104240677, LOC104240689, LOC104241072, LOC104241219, LOC104241379, LOC104241503, LOC104241906, LOC104242222, LOC104242365, LOC104242431, LOC104242983, LOC104243299, LOC104243567, LOC104243581,
LOC104243822, LOC104243932, LOC104244070, LOC104244130, LOC104244401, LOC104244948, LOC104244951, LOC104244979, LOC104245218, LOC104245302, LOC104245360, LOC104245479, LOC104245655, LOC104245788, LOC104245913, LOC104246227, LOC104246328, LOC104246393, LOC104246404, LOC104246511, LOC104246591, LOC104246704, LOC104246871, LOC104246974, LOC104246996,
LOC104247010, LOC104247462, LOC104247503, LOC104247769, LOC104247980, LOC104247987, LOC104248311, LOC104248586, LOC104248601, LOC104248677, LOC104249147, LOC104249320, LOC104249879, LOC104250136, LOC104250139, TRNAN-GUU, TRNAV-AAC
